Organism: Capsicum annuum
Source: MapMan bin assignment (PLAZA 5.0)

Genes assigned to this bin (1):
- CAN.G44.9

MapMan bin: RNA processing > organelle machinery > pre-mRNA splicing > plastidial RNA splicing > group-II intron splicing > splicing factor (mTERF4)
Identifier: 16.11.4.1.1.6
Parent bin: RNA processing > organelle machinery > pre-mRNA splicing > plastidial RNA splicing > group-II intron splicing
